Organism: Calderihabitans maritimus. Proteins placed by automatic annotation (unreviewed entries).

Sub-pathway: phenylpyruvate from prephenate
Step 1 of 1: prephenate dehydratase (EC 4.2.1.51). Genes: pheA (KKC1_01450, A0A1Z5HN86)
  prephenate + H(+) = 3-phenylpyruvate + CO2 + H2O [RHEA:21648]

Pathway: L-phenylalanine biosynthesis (amino-acid biosynthesis) in Calderihabitans maritimus.
